Clusters of the STRING functional association network
Organism: Phocaeicola massiliensis B84634 = Timone 84634 = DSM 17679 = JCM 13223

Domain of unknown function, B. Theta Gene description (DUF3868), and Protein of unknown function (DUF3575): EOA54661.1, EOA54662.1, EOA54663.1, EOA54664.1, EOA54665.1, EOA54666.1
Mixed, incl. Translocation and assembly module TamB, and Putative carbohydrate metabolism domain: EOA58699.1, EOA58700.1, EOA56987.1, EOA54464.1, EOA54465.1, EOA53602.1
Mostly uncharacterized, incl. Transposase activity, and Pore complex: EOA58625.1, EOA57597.1, EOA57598.1, EOA56986.1, EOA56992.1, EOA56993.1, EOA55101.1, EOA54772.1, EOA54071.1, EOA54072.1, EOA53581.1, EOA53085.1, EOA53086.1, EOA52887.1, EOA52888.1, EOA52889.1, EOA52890.1, EOA52891.1, EOA52892.1, EOA52893.1, EOA52894.1, EOA52895.1, EOA52896.1, EOA52451.1, EOA52452.1, EOA52453.1, EOA52454.1
Mixed, incl. Transposase activity, and Cellulase activity: EOA58625.1, EOA54071.1, EOA54072.1, EOA52887.1, EOA52888.1, EOA52889.1, EOA52890.1, EOA52891.1, EOA52892.1, EOA52893.1, EOA52894.1, EOA52895.1, EOA52896.1
Mixed, incl. PKD/Chitinase domain, and Periplasmic binding protein: EOA52888.1, EOA52890.1, EOA52892.1, EOA52893.1, EOA52894.1, EOA52895.1, EOA52896.1
Mixed, incl. DJ-1/PfpI, and Ion channel: EOA57597.1, EOA57598.1, EOA56986.1, EOA56992.1, EOA56993.1, EOA55101.1, EOA54772.1, EOA53581.1
Mixed, incl. ATP-dependent DNA helicase RecG, C-terminal domain, and Zinc finger: EOA56216.1, EOA56217.1, EOA56218.1, EOA56219.1, EOA56220.1, EOA56221.1, EOA54784.1, EOA54785.1, EOA54786.1, EOA54787.1, EOA54788.1, EOA54789.1, EOA54790.1
Mixed, incl. Periplasmic binding protein, and ABC transporter, permease protein, BtuC-like: EOA54784.1, EOA54785.1, EOA54786.1, EOA54788.1, EOA54789.1, EOA54790.1
Mixed, incl. Zinc finger, and Putative DNA-binding domain superfamily: EOA56216.1, EOA56217.1, EOA56218.1, EOA56219.1, EOA56220.1
Mixed, incl. Response to oxygen levels, and Pyruvate phosphate dikinase, AMP/ATP-binding: EOA58691.1, EOA58692.1, EOA58693.1, EOA58695.1, EOA58696.1, EOA58697.1, EOA58698.1
Mixed, incl. Cyclic nucleotide-binding domain, and UDP-N-acetylglucosamine metabolic process: EOA56711.1, EOA56774.1, EOA54965.1, EOA54966.1, EOA54169.1, EOA52939.1, EOA52940.1, EOA52941.1, EOA52942.1, EOA52943.1, EOA52944.1, EOA52945.1, EOA52946.1, EOA52947.1, EOA52948.1, EOA52949.1, EOA52950.1
Mostly uncharacterized, incl. UDP-N-acetylglucosamine metabolic process: EOA52939.1, EOA52940.1, EOA52941.1, EOA52942.1, EOA52943.1, EOA52944.1
Cyclic nucleotide-binding domain, and Vitamin transport: EOA56711.1, EOA56774.1, EOA54169.1, EOA52945.1, EOA52946.1
Mostly uncharacterized, incl. Recombinational repair, and Phage head morphogenesis domain: EOA58322.1, EOA58323.1, EOA58324.1, EOA58325.1, EOA58341.1, EOA58342.1, EOA58343.1, EOA56830.1, EOA56855.1, EOA54567.1, EOA54568.1, EOA54569.1, EOA54570.1, EOA54571.1, EOA54572.1, EOA54573.1, EOA54574.1, EOA54575.1, EOA54576.1, EOA54577.1, EOA54578.1, EOA54579.1, EOA54580.1, EOA54581.1, EOA54582.1, EOA54583.1, EOA54584.1, EOA54594.1, EOA54596.1, EOA54597.1, EOA53394.1, EOA53395.1, EOA53396.1, EOA53397.1, EOA53180.1, EOA53182.1, EOA53183.1, EOA53184.1, EOA53186.1, EOA53187.1, EOA52706.1, EOA52708.1, EOA52714.1, EOA52718.1, EOA52719.1, EOA52720.1, EOA52721.1, EOA52735.1, EOA52737.1, EOA52738.1
Mostly uncharacterized, incl. Recombinational repair, and Phage head morphogenesis domain: EOA58322.1, EOA58323.1, EOA58324.1, EOA58325.1, EOA58341.1, EOA58342.1, EOA58343.1, EOA56830.1, EOA56855.1, EOA54576.1, EOA54577.1, EOA54578.1, EOA54580.1, EOA54581.1, EOA54582.1, EOA54583.1, EOA54594.1, EOA54596.1, EOA54597.1, EOA53394.1, EOA53395.1, EOA53396.1, EOA53397.1, EOA53180.1, EOA53182.1, EOA53183.1, EOA53184.1, EOA53186.1, EOA53187.1, EOA52706.1, EOA52708.1, EOA52714.1, EOA52718.1, EOA52719.1, EOA52720.1, EOA52721.1, EOA52735.1, EOA52737.1, EOA52738.1
Mixed, incl. Phage head morphogenesis domain, and Bacteriophage Mu, Gene product J: EOA58322.1, EOA58323.1, EOA58324.1, EOA58325.1, EOA58341.1, EOA58342.1, EOA58343.1, EOA54576.1, EOA54577.1, EOA54578.1, EOA54580.1, EOA54581.1, EOA54582.1, EOA54583.1, EOA54594.1, EOA54596.1, EOA54597.1, EOA52706.1, EOA52708.1, EOA52714.1, EOA52718.1, EOA52719.1, EOA52720.1, EOA52721.1, EOA52735.1, EOA52737.1, EOA52738.1
Mixed, incl. Phage head morphogenesis domain, and Bacteriophage Mu, Gene product J: EOA58322.1, EOA58323.1, EOA58324.1, EOA58325.1, EOA58341.1, EOA58342.1, EOA58343.1, EOA54576.1, EOA54577.1, EOA54578.1, EOA54580.1, EOA54581.1, EOA54582.1, EOA54583.1, EOA54594.1, EOA54596.1, EOA54597.1
Mixed, incl. Phage head morphogenesis domain, and Bacteriophage Mu, Gene product J: EOA54576.1, EOA54577.1, EOA54578.1, EOA54580.1, EOA54581.1, EOA54582.1, EOA54583.1
Mixed, incl. AAA domain, and Protein of unknown function (DUF935): EOA58322.1, EOA58323.1, EOA58324.1, EOA58325.1, EOA54594.1, EOA54596.1, EOA54597.1
Mixed, incl. Protein of unknown function (DUF935), and Phage head morphogenesis domain: EOA52714.1, EOA52718.1, EOA52719.1, EOA52720.1, EOA52721.1
Mixed, incl. MerR-type HTH domain, and Beta-lactamase, class-A: EOA53394.1, EOA53395.1, EOA53396.1, EOA53397.1, EOA53180.1, EOA53182.1, EOA53183.1, EOA53184.1, EOA53186.1, EOA53187.1
Mixed, incl. MerR-type HTH domain, and Domain of unknown function DUF6371: EOA53182.1, EOA53183.1, EOA53184.1, EOA53186.1, EOA53187.1
NADH regeneration, and Carbohydrate phosphatase activity: pfkA, pgi, fbp, EOA53096.1, pfkA-2
Mixed, incl. Viral process, and Invasin/intimin cell-adhesion fragments: EOA54567.1, EOA54568.1, EOA54569.1, EOA54570.1, EOA54571.1, EOA54572.1, EOA54573.1, EOA54574.1, EOA54575.1, EOA54579.1, EOA54584.1
Mixed, incl. Viral process, and Invasin/intimin cell-adhesion fragments: EOA54567.1, EOA54568.1, EOA54569.1, EOA54570.1, EOA54571.1, EOA54572.1
Mixed, incl. Leucine-rich repeat domain superfamily, and Viral process: EOA58310.1, EOA58311.1, EOA58312.1, EOA58313.1, EOA58314.1, EOA58315.1, EOA58316.1, EOA58317.1, EOA58318.1, EOA58319.1
Mixed, incl. Chromosome condensation: EOA58312.1, EOA58313.1, EOA58314.1, EOA58315.1, EOA58316.1
Mostly uncharacterized, incl. Putative ATPase subunit of terminase (gpP-like), and Leucine-rich repeat domain superfamily: EOA52703.1, EOA52704.1, EOA52705.1, EOA52707.1, EOA52709.1, EOA52710.1, EOA52711.1, EOA52712.1, EOA52713.1, EOA52715.1, EOA52717.1
Mostly uncharacterized, incl. Bacteroidetes-Associated Carbohydrate-binding Often N-terminal: EOA52709.1, EOA52710.1, EOA52711.1, EOA52712.1, EOA52713.1, EOA52715.1
Mostly uncharacterized, incl. N-acetyltransferase activity, and Protein serine/threonine kinase activity: EOA57623.1, EOA56982.1, EOA57032.1, EOA57033.1, EOA56720.1, EOA56816.1, EOA55411.1, EOA55414.1, EOA55415.1, EOA55416.1, EOA55417.1, EOA55029.1, EOA55030.1, EOA55031.1, EOA55032.1, EOA55034.1, EOA55035.1, EOA55036.1, EOA55037.1, EOA55038.1, EOA55039.1, EOA55040.1, EOA55041.1, EOA54746.1, EOA53830.1, EOA53836.1, EOA53837.1, EOA53838.1, EOA53839.1, EOA53077.1, EOA52915.1, EOA52916.1, EOA52989.1, EOA52990.1, EOA52991.1, EOA52992.1, EOA52993.1, EOA52994.1, EOA52995.1, EOA52996.1, EOA52997.1, EOA52998.1, EOA52999.1, EOA53000.1, EOA52409.1
Mixed, incl. N-acetyltransferase activity, and Protein of unknown function DUF3871: EOA57623.1, EOA56982.1, EOA57032.1, EOA57033.1, EOA56720.1, EOA56816.1, EOA55411.1, EOA55414.1, EOA55415.1, EOA55416.1, EOA55417.1, EOA54746.1, EOA53830.1, EOA53836.1, EOA53837.1, EOA53838.1, EOA53839.1, EOA53077.1, EOA52915.1, EOA52916.1, EOA52989.1, EOA52990.1, EOA52991.1, EOA52992.1, EOA52993.1, EOA52994.1, EOA52995.1, EOA52996.1, EOA52997.1, EOA52998.1, EOA52999.1, EOA53000.1, EOA52409.1
Mostly uncharacterized, incl. Protein of unknown function DUF3871, and Bacteroidetes-Associated Carbohydrate-binding Often N-terminal: EOA57623.1, EOA56982.1, EOA57032.1, EOA57033.1, EOA56720.1, EOA56816.1, EOA55411.1, EOA55414.1, EOA55415.1, EOA55416.1, EOA55417.1, EOA54746.1, EOA53830.1, EOA53836.1, EOA53837.1, EOA53838.1, EOA53839.1, EOA53077.1, EOA52915.1, EOA52916.1, EOA52409.1
Mixed, incl. Bacteroidetes-Associated Carbohydrate-binding Often N-terminal, and TolB-like 6-blade propeller-like: EOA57623.1, EOA56982.1, EOA57032.1, EOA57033.1, EOA56720.1, EOA56816.1, EOA55411.1, EOA55415.1, EOA54746.1, EOA53830.1, EOA53077.1, EOA52915.1, EOA52916.1, EOA52409.1
Mixed, incl. Recombinase, conserved site, and Protein of unknown function DUF3871: EOA57623.1, EOA56720.1, EOA55411.1, EOA55415.1, EOA53830.1
Mixed, incl. ROK family, and Pentose catabolic process: EOA58416.1, EOA57990.1, EOA54984.1, EOA54720.1, EOA52419.1
TolB-like 6-blade propeller-like, and Heme binding: EOA57032.1, EOA57033.1, EOA56816.1, EOA54746.1, EOA52409.1
Mixed, incl. N-acetyltransferase activity, and WG containing repeat: EOA52989.1, EOA52990.1, EOA52991.1, EOA52992.1, EOA52993.1, EOA52994.1, EOA52995.1, EOA52996.1, EOA52997.1, EOA52998.1, EOA52999.1, EOA53000.1
GNAT domain, and B12 binding domain: EOA52995.1, EOA52996.1, EOA52997.1, EOA52998.1, EOA52999.1
Mixed, incl. UDP-N-acetylglucosamine metabolic process, and WG containing repeat: EOA52989.1, EOA52990.1, EOA52991.1, EOA52992.1, EOA52993.1, EOA52994.1
Mixed, incl. Regulation of carbohydrate metabolic process, and Mtb iron assimilation by chelation: EOA55029.1, EOA55030.1, EOA55031.1, EOA55032.1, EOA55034.1, EOA55035.1, EOA55036.1, EOA55037.1, EOA55038.1, EOA55039.1, EOA55040.1, EOA55041.1
